L-proline degradation into L-glutamate in Mycolicibacterium chubuense

Class: Amino-acid degradation. Proteins placed by automatic annotation (unreviewed entries).

Sub-pathway: L-glutamate from L-proline
Step 1 of 2: proline dehydrogenase (EC 1.5.5.2). Genes: fadM (MCHUDSM44219_02432, A0A0J6WCK3)
  L-proline + a quinone = (S)-1-pyrroline-5-carboxylate + a quinol + H(+) [RHEA:23784]
Step 2 of 2: L-glutamate gamma-semialdehyde dehydrogenase (EC 1.2.1.88). Genes: rocA1 (MCHUDSM44219_02433, A0A0J6WAQ8)
  L-glutamate 5-semialdehyde + NAD(+) + H2O = L-glutamate + NADH + 2 H(+) [RHEA:30235]
